A KEGG organism pathway
Organism: Trachymyrmex septentrionalis (Eukaryotes > Animals > Insects > Hymenoptera)
Derived from the reference map by orthology, which does not show that the pathway is active here.
Only part of this genome's gene assignments is listed here.

Reactions
* L-Tryptophan => L-Formylkynurenine. L-Tryptophan + Oxygen <=> L-Formylkynurenine (R00678, EC 1.13.11.11). Catalysed by tryptophan 2,3-dioxygenase: vermilion (108752238).
* L-Tryptophan => 5-Hydroxy-L-tryptophan. Tetrahydrobiopterin + L-Tryptophan + Oxygen <=> 5-Hydroxy-L-tryptophan + Dihydrobiopterin + H2O (R01814, EC 1.14.16.4). Catalysed by tryptophan 5-monooxygenase: Trhn (108745818).
* 3-Hydroxyanthranilate => Cinnavalininate. 2 3-Hydroxyanthranilate + 4 Oxygen <=> Cinnavalininate + 2 Superoxide + 2 Hydrogen peroxide + 2 H+ (R02670, EC 1.11.1.6). Catalysed by catalase: Cat (108747798).
* Indole-3-acetaldehyde => Indole-3-acetate. Indole-3-acetaldehyde + NAD+ + H2O <=> Indole-3-acetate + NADH + H+ (R02678, EC 1.2.1.3). Catalysed by aldehyde dehydrogenase family 7 member A1: Aldh7A1 (108748692).
* L-Kynurenine => 4-(2-Aminophenyl)-2,4-dioxobutanoate. L-Kynurenine + 2-Oxoglutarate <=> 4-(2-Aminophenyl)-2,4-dioxobutanoate + L-Glutamate (R01956, EC 2.6.1.7). Catalysed by kynurenine---oxoglutarate transaminase / cysteine-S-conjugate beta-lyase / glutamine---phenylpyruvate transaminase: Kyat (108747033); kynurenine/2-aminoadipate aminotransferase: 108747475.
* 3-Hydroxy-L-kynurenine => 4-(2-Amino-3-hydroxyphenyl)-2,4-dioxobutanoate. 3-Hydroxy-L-kynurenine + 2-Oxoglutarate <=> 4-(2-Amino-3-hydroxyphenyl)-2,4-dioxobutanoate + L-Glutamate (R04171, EC 2.6.1.7). Catalysed by kynurenine---oxoglutarate transaminase / cysteine-S-conjugate beta-lyase / glutamine---phenylpyruvate transaminase: Kyat; kynurenine/2-aminoadipate aminotransferase: 108747475.
* 2-Oxoadipate => Glutaryl-CoA. 2-Oxoadipate + CoA + NAD+ <=> Glutaryl-CoA + CO2 + NADH + H+ (R01933, EC 1.2.1.-). Catalysed by dihydrolipoyl dehydrogenase: 108750578; 2-oxoglutarate dehydrogenase E2 component (dihydrolipoamide succinyltransferase): 108754732; 2-oxoadipate dehydrogenase E1 component: 108753054.
* Glutaryl-CoA => Crotonoyl-CoA. Glutaryl-CoA + Electron-transferring flavoprotein <=> Crotonoyl-CoA + Reduced electron-transferring flavoprotein + CO2 (R02488, EC 1.3.8.6). Catalysed by glutaryl-CoA dehydrogenase: 108754437.
* Crotonoyl-CoA => (S)-3-Hydroxybutanoyl-CoA. (S)-3-Hydroxybutanoyl-CoA <=> Crotonoyl-CoA + H2O (R03026, EC 4.2.1.17). Catalysed by enoyl-CoA hydratase: Echs1 (108750041); enoyl-CoA hydratase / long-chain 3-hydroxyacyl-CoA dehydrogenase: Mtpalpha (108753729).
* 5-Hydroxyindoleacetaldehyde => 5-Hydroxyindoleacetate. 5-Hydroxyindoleacetaldehyde + NAD+ + H2O <=> 5-Hydroxyindoleacetate + H+ + NADH (R04903, EC 1.2.1.3). Catalysed by aldehyde dehydrogenase family 7 member A1: Aldh7A1.

Name of this pathway: Tryptophan metabolism - Trachymyrmex septentrionalis
KEGG pathway tsep00380
Class: Metabolism > Amino acid metabolism
